# Cell cycle organisation > mitosis and meiosis > meiotic recombination > meiotic double strand break initiation

Organism: Brachypodium distachyon
Source: MapMan bin assignment (PLAZA 5.0)

Cell cycle organisation > mitosis and meiosis > meiotic recombination > meiotic double strand break initiation > meiotic topoisomerase-VI complex (5):
- LOC100821932 (DNA-binding protein BIN4)
- LOC100823888 (meiotic recombination protein SPO11-2)
- LOC100827557 (type 2 DNA topoisomerase 6 subunit B-like)
- LOC100836198 (meiotic recombination protein SPO11-1)
- LOC100842808 (DNA-binding protein RHL1)

Cell cycle organisation > mitosis and meiosis > meiotic recombination > meiotic double strand break initiation > accessory protein (PRD1/MEI1) (1):
LOC100832689

Cell cycle organisation > mitosis and meiosis > meiotic recombination > meiotic double strand break initiation > accessory protein (PRD2/MEI4) (1):
- LOC100846020 (protein MULTIPOLAR SPINDLE 1)

Cell cycle organisation > mitosis and meiosis > meiotic recombination > meiotic double strand break initiation > accessory protein (PRD3/PAIR1) (2):
LOC100831508 LOC100832837

Cell cycle organisation > mitosis and meiosis > meiotic recombination > meiotic double strand break initiation > accessory protein (DFO) (1):
- LOC100821856 (uncharacterized LOC100821856)

Identifier: 13.3.5.2
Parent bin: Cell cycle organisation > mitosis and meiosis > meiotic recombination
Child terms with annotated genes: Cell cycle organisation > mitosis and meiosis > meiotic recombination > meiotic double strand break initiation > meiotic topoisomerase-VI complex (5); Cell cycle organisation > mitosis and meiosis > meiotic recombination > meiotic double strand break initiation > accessory protein (PRD1/MEI1) (1); Cell cycle organisation > mitosis and meiosis > meiotic recombination > meiotic double strand break initiation > accessory protein (PRD2/MEI4) (1); Cell cycle organisation > mitosis and meiosis > meiotic recombination > meiotic double strand break initiation > accessory protein (PRD3/PAIR1) (2); Cell cycle organisation > mitosis and meiosis > meiotic recombination > meiotic double strand break initiation > accessory protein (DFO) (1)
